Gut microbiome atlas model msp_1124: genome-scale metabolic model of unclassified Lachnospiraceae (metagenomic species pangenome msp_1124)
An automatically built model of a metagenomic species pangenome from the Human Gut Microbiome Atlas. It has no gene rules.

The model has 1075 reactions, 1096 metabolites and 0 genes. Metabolites by compartment: cytosol 962, boundary 133, extracellularC 1.
The model file names no subsystems; reactions are grouped by the subsystem or pathway that their identifiers have in BiGG, VMH, KEGG or MetaCyc, so a group may be only a fragment of its pathway.

Subsystems (reactions, genes):
- Reactions with no subsystem: 289, 0
- Transport: 144, 0
- Exchange and demand reactions: 126, 0
- Purine metabolism: 44, 0
- Pyrimidine metabolism: 37, 0
- Cysteine and methionine metabolism: 24, 0
- Porphyrin and chlorophyll metabolism: 21, 0
- Amino sugar and nucleotide sugar metabolism: 17, 0
- Galactose metabolism: 17, 0
- Starch and sucrose metabolism: 16, 0
- Phenylalanine, tyrosine and tryptophan biosynthesis: 16, 0
- Aminoacyl-tRNA biosynthesis: 15, 0
- Glycine, serine and threonine metabolism: 13, 0
- Fatty acid biosynthesis: 13, 0
- One carbon pool by folate: 12, 0
- Valine, leucine and isoleucine biosynthesis: 12, 0
- Glycolysis / Gluconeogenesis: 11, 0
- Alanine, aspartate and glutamate metabolism: 11, 0
- Arginine and proline metabolism: 11, 0
- Terpenoid backbone biosynthesis: 11, 0
- Thiamine metabolism: 9, 0
- Pantothenate and CoA biosynthesis: 8, 0
- Nicotinate and nicotinamide metabolism: 8, 0
- Pyruvate metabolism: 8, 0
- Lysine biosynthesis: 8, 0
- Peptidoglycan biosynthesis: 8, 0
- Citrate cycle (TCA cycle): 7, 0
- Glycerolipid metabolism: 7, 0
- Benzoate degradation: 7, 0
- Streptomycin biosynthesis: 6, 0
- Phenylalanine metabolism: 6, 0
- Pentose phosphate pathway: 6, 0
- Butanoate metabolism: 6, 0
- Biosynthesis of unsaturated fatty acids: 6, 0
- Riboflavin metabolism: 5, 0
- Glyoxylate and dicarboxylate metabolism: 5, 0
- Ubiquinone and other terpenoid-quinone biosynthesis: 5, 0
- Nitrogen metabolism: 4, 0
- Glutathione metabolism: 4, 0
- Fructose and mannose metabolism: 4, 0
- Histidine metabolism: 4, 0
- Valine, leucine and isoleucine degradation: 4, 0
- Fatty Acid Degradation: 4, 0
- Methane metabolism: 3, 0
- D-Glutamine and D-glutamate metabolism: 3, 0
- Glycerophospholipid metabolism: 3, 0
- Folate biosynthesis: 3, 0
- Propanoate metabolism: 3, 0
- Sphingolipid metabolism: 3, 0
- alpha-Linolenic acid metabolism: 3, 0
- Vitamin B6 metabolism: 2, 0
- D-Alanine metabolism: 2, 0
- Synthesis and degradation of ketone bodies: 2, 0
- Carbon fixation in photosynthetic organisms: 2, 0
- Inositol phosphate metabolism: 2, 0
- Pentose and glucuronate interconversions: 2, 0
- Cyanoamino acid metabolism: 2, 0
- Phenylpropanoid biosynthesis: 2, 0
- Polyketide sugar unit biosynthesis: 2, 0
- Drug metabolism - other enzymes: 2, 0
- Retinol metabolism: 2, 0
- (aminomethyl)phosphonate degradation: 1, 0
- superoxide radicals degradation: 1, 0
- glucose and glucose-1-phosphate degradation: 1, 0
- Taurine and hypotaurine metabolism: 1, 0
- Lysine degradation: 1, 0
- Fatty acid elongation: 1, 0
- Toluene degradation: 1, 0
- succinoglycan biosynthesis: 1, 0
- sedoheptulose bisphosphate bypass: 1, 0
- L-lysine biosynthesis I: 1, 0
- Tyrosine metabolism: 1, 0
- Aminobenzoate degradation: 1, 0
- D-Arginine and D-ornithine metabolism: 1, 0
- Selenocompound metabolism: 1, 0
- lactose degradation II: 1, 0
- Chlorocyclohexane and chlorobenzene degradation: 1, 0
- poly(ribitol phosphate) wall teichoic acid biosynthesis I (B. subtilis): 1, 0
- acetyl-CoA fermentation to butanoate II: 1, 0
- Biosynthesis of ansamycins: 1, 0
- colanic acid building blocks biosynthesis: 1, 0
- kojibiose degradation: 1, 0
- oxalate degradation II: 1, 0
- long-chain fatty acid activation: 1, 0
- N-Glycan biosynthesis: 1, 0
- S-adenosyl-L-methionine cycle I: 1, 0
- Glycosphingolipid biosynthesis - ganglio series: 1, 0
- Penicillin and cephalosporin biosynthesis: 1, 0
- UREA CYCLE: 1, 0
- Ascorbate and aldarate metabolism: 1, 0
- superpathway of branched chain amino acid biosynthesis: 1, 0
- superpathway of phospholipid biosynthesis I (bacteria): 1, 0
- ATP biosynthesis: 1, 0
- L-leucine degradation I: 1, 0

Biomass reaction Biomass_Bacteria: 54.613 H2O + 59.98 ATP + 0.001787 NAD + 4.5e-05 NADH + 0.000335 NADPH + 0.000112 NADP + 0.000168 CoA + 0.01128 NH3 + 0.000223 FAD + 0.000223 Pyridoxal phosphate + 0.000223 S-Adenosyl-L-methionine + 0.000279 Acetyl-CoA + 0.2557 L-Glutamate + 0.000223 Heme + 0.003008 Mn2+ + 0.5953 Glycine + 0.003008 Zn2+ + 0.4991 L-Alanine + 0.2091 GTP + 0.3334 L-Lysine + 0.2342 L-Aspartate + 0.000223 GSH + 0.00376 Sulfate + 0.2874 L-Arginine + 0.1298 CTP + 0.2557 L-Glutamine + 0.2097 L-Serine + 0.000223 TPP + 0.003008 Cu2+ + 0.1493 L-Methionine + 0.1401 UTP + 0.004512 Ca2+ + 0.05523 L-Tryptophan + 0.18 L-Phenylalanine + 0.134 L-Tyrosine + 3.1e-05 Malonyl-CoA + 9.8e-05 Succinyl-CoA + 0.08899 L-Cysteine + 0.000223 Tetrahydrofolate + 0.004512 Cl- + 0.4378 L-Leucine + 0.02481 dATP + 0.03327 Putrescine + 0.0921 L-Histidine + 0.000223 5-10-Methylenetetrahydrofolate + 0.2148 L-Proline + 0.2342 L-Asparagine + 0.003008 Co2+ + 0.4119 L-Valine + 0.2465 L-Threonine + 0.000223 10-Formyltetrahydrofolate + 0.000223 Chorismate + 0.000223 Riboflavin + 0.02561 dGTP + 0.007519 Mg + 0.006744 Spermidine + 0.2823 L-Isoleucine + 0.000223 5-Methyltetrahydrofolate + 0.02561 dCTP + 0.02481 TTP + 0.000223 Siroheme + 5.5e-05 Bactoprenyl diphosphate + 0.006767 Fe2+ + 0.006767 fe3 + 0.001345 two linked disacharide tripeptide murein units (uncrosslinked, middle of chain) + 0.000605 two disacharide linked murein units, tripeptide crosslinked tetrapeptide (A2pm->D-ala) (middle of chain) + 0.005381 two linked disacharide tetrapeptide murein units (uncrosslinked, middle of chain) + 0.005448 two disacharide linked murein units, tetrapeptide corsslinked tetrapeptide (A2pm->D-ala) (middle of chain) + 0.000673 three disacharide linked murein units (tetrapeptide crosslinked tetrapeptide (A2pm->D-ala) & tetrapeptide corsslinked tetrapeptide (A2pm->D-ala)) (middle of chain) => 59.81 ADP + 58.8062 Phosphate + 0.7498 PPi + 59.81 H+ + Biomass